Pathway: Ubiquinone and other terpenoid-quinone biosynthesis - Ehrlichia sp. JZT12
KEGG pathway ehj00130
Organism: Ehrlichia sp. JZT12 (Prokaryotes > Bacteria > Alphaproteobacteria > Ehrlichia)
The steps and any description are KEGG's general ones. This genome's genes are matched to them by orthology.
Class: Metabolism > Metabolism of cofactors and vitamins

[Ubiquinone biosynthesis, prokaryotes, chorismate (+ polyprenyl-PP) => ubiquinol (module M00117, partly present)]
(1) Chorismate <=> 4-Hydroxybenzoate. Reaction R01302. No gene is listed for this step.
(2) 4-Hydroxybenzoate + all-trans-Polyprenyl diphosphate => 4-Hydroxy-3-polyprenylbenzoate. all-trans-Polyprenyl diphosphate + 4-Hydroxybenzoate <=> 4-Hydroxy-3-polyprenylbenzoate + Diphosphate (R05000, EC 2.5.1.39). Catalysed by 4-hydroxybenzoate polyprenyltransferase: K6025_04155, ubiA (K6025_04160).
(3) 4-Hydroxy-3-polyprenylbenzoate => 2-Polyprenylphenol. Reaction R04985. No gene is listed for this step.
(4) 2-Polyprenylphenol => 2-Polyprenyl-6-hydroxyphenol. Reaction R08768. No gene is listed for this step.
(5) 2-Polyprenyl-6-hydroxyphenol => 2-Polyprenyl-6-methoxyphenol. 2-Polyprenyl-6-hydroxyphenol + S-Adenosyl-L-methionine <=> 2-Polyprenyl-6-methoxyphenol + S-Adenosyl-L-homocysteine (R08769, EC 2.1.1.222). Catalysed by 2-polyprenyl-6-hydroxyphenyl methylase / 3-demethylubiquinone-9 3-methyltransferase: ubiG (K6025_03160).
(6) 2-Polyprenyl-6-methoxyphenol => 2-Methoxy-6-all-trans-polyprenyl-1,4-benzoquinol. 2-Polyprenyl-6-methoxyphenol + Oxygen <=> 2-Methoxy-6-all-trans-polyprenyl-1,4-benzoquinol + H2O (R12658, EC 1.14.13.-). Catalysed by 2-octaprenyl-6-methoxyphenol hydroxylase: K6025_00720.
(7) 2-Methoxy-6-all-trans-polyprenyl-1,4-benzoquinol => 5-Methoxy-2-methyl-3-(all-trans-polyprenyl)benzene-1,4-diol. S-Adenosyl-L-methionine + 2-Methoxy-6-all-trans-polyprenyl-1,4-benzoquinol <=> S-Adenosyl-L-homocysteine + 5-Methoxy-2-methyl-3-(all-trans-polyprenyl)benzene-1,4-diol (R09737, EC 2.1.1.201). Catalysed by demethylmenaquinone methyltransferase / 2-methoxy-6-polyprenyl-1,4-benzoquinol methylase: ubiE (K6025_01430).
(8) 5-Methoxy-2-methyl-3-(all-trans-polyprenyl)benzene-1,4-diol => 3-Demethylubiquinol. 5-Methoxy-2-methyl-3-(all-trans-polyprenyl)benzene-1,4-diol + Reduced acceptor + Oxygen <=> 3-Demethylubiquinol + Acceptor + H2O (R12067, EC 1.14.99.60). Catalysed by 3-demethoxyubiquinol 3-hydroxylase: K6025_01950.
(9) 3-Demethylubiquinol => Ubiquinol. S-Adenosyl-L-methionine + 3-Demethylubiquinol <=> S-Adenosyl-L-homocysteine + Ubiquinol (R12657, EC 2.1.1.64). Catalysed by 2-polyprenyl-6-hydroxyphenyl methylase / 3-demethylubiquinone-9 3-methyltransferase: ubiG.

[Further reactions]
  Demethylmenaquinol => Menaquinol. Demethylmenaquinol + S-Adenosyl-L-methionine <=> Menaquinol + S-Adenosyl-L-homocysteine (R09736, EC 2.1.1.163). Catalysed by demethylmenaquinone methyltransferase / 2-methoxy-6-polyprenyl-1,4-benzoquinol methylase: ubiE.
  Links 2-Polyprenyl-3-methyl-6-methoxy-1,4-benzoquinone and 2-Polyprenyl-3-methyl-5-hydroxy-6-methoxy-1,4-benzoquinone. 2-Polyprenyl-3-methyl-6-methoxy-1,4-benzoquinone + Reduced acceptor + Oxygen <=> 2-Polyprenyl-3-methyl-5-hydroxy-6-methoxy-1,4-benzoquinone + Acceptor + H2O (R08775, EC 1.14.13.-). Catalysed by 3-demethoxyubiquinol 3-hydroxylase: K6025_01950.
  2-Polyprenyl-6-methoxyphenol + Oxygen <=> 2-Polyprenyl-6-methoxy-1,4-benzoquinone + H2O (R08773, EC 1.14.13.-). Catalysed by 2-octaprenyl-6-methoxyphenol hydroxylase: K6025_00720.
  2-Polyprenyl-6-methoxy-1,4-benzoquinone + S-Adenosyl-L-methionine <=> 2-Polyprenyl-3-methyl-6-methoxy-1,4-benzoquinone + S-Adenosyl-L-homocysteine (R08774). Catalysed by demethylmenaquinone methyltransferase / 2-methoxy-6-polyprenyl-1,4-benzoquinol methylase: ubiE.
